# Cplx3
Organism: Mus musculus (translated from human by orthology)
Evidence: text mining, prediction, high-throughput screens or automatic expansion of pathway diagrams; not curated as such by hand
Identifier: Q8R1B5
Protein name: Complexin-3

Text-mined or predicted regulation:
- Transcription factors without a cited paper, each regulates transcription of Cplx3: Foxa1, Gata3, Tfap2c [PAZAR, DoRothEA confidence D]